Pathway: Acarbose and validamycin biosynthesis - Deinococcus sp. AJ005
KEGG pathway dein00525
Organism: Deinococcus sp. AJ005 (Prokaryotes > Bacteria > Deinococcota > Deinococcus)
The steps and any description are KEGG's general ones. This genome's genes are matched to them by orthology.
Class: Metabolism > Biosynthesis of other secondary metabolites

[Reactions]
D-Glucose 1-phosphate => dTDP-glucose. dTTP + D-Glucose 1-phosphate <=> Diphosphate + dTDP-glucose (R02328, EC 2.7.7.24). Catalysed by glucose-1-phosphate thymidylyltransferase: rfbA (DAAJ005_06885), DAAJ005_15005.
dTDP-glucose => dTDP-4-oxo-6-deoxy-D-glucose. dTDP-glucose <=> dTDP-4-oxo-6-deoxy-D-glucose + H2O (R06513, EC 4.2.1.46). Catalysed by dTDP-glucose 4,6-dehydratase: rfbB (DAAJ005_06880).

[Compounds on the reference map, across all species]
D-Glucose 1-phosphate; dTDP-glucose; dTDP-4-amino-4,6-dideoxy-D-glucose; Acarbose; dTDP-4-oxo-6-deoxy-D-glucose; Validamycin A; 2-epi-5-epi-Valiolone; 2-epi-5-epi-Valiolone 7-phosphate; 5-epi-Valiolone 7-phosphate; 5-epi-Valiolone; 2-Keto-5-epi-valiolone; Valienone; Valienone 7-phosphate; Salbostatin; Cetoniacytone A; Validoxylamine A; alpha-D-Sedoheptulopyranose 7-phosphate; Acarbose 7IV-phosphate; 5-epi-Valiolol 7-phosphate; 1-epi-Valienol 7-phosphate; 1,7-Diphospho-1-epi-valienol; NDP-1-epi-valienol 7-phosphate; dTDP-acarviose-7-phosphate; 1-epi-Valienol 1-phosphate; NDP-1-epi-valienol; Salbostatin 6'-phosphate; Validamine 7-phosphate; Validone 7-phosphate; Validoxylamine A 7'-phosphate; 2-Amino-5-epi-valiolone; 2-Aminovalienone; Cetoniacytone B; Validamycin B; Valienol 1-phosphate; GDP-valienol; Valienol 7-phosphate

[Related pathways]
Pentose phosphate pathway; Amino sugar and nucleotide sugar metabolism
